MapMan bin: Protein translocation > chloroplast > inner envelope TIC translocation system > redox regulon complex > component Tic62
Species: Citrus clementina
Database: MapMan bin assignment (PLAZA 5.0)
Identifier: 23.1.3.5.3
Parent bin: Protein translocation > chloroplast > inner envelope TIC translocation system > redox regulon complex

Genes assigned to this bin (1):
- LOC18033756 (protein TIC 62, chloroplastic)
